Organism: Botrytis fragariae. Proteins placed by automatic annotation (unreviewed entries).

Other members. Genes: Bfra_011186 (A0A8H6ALC2)

Pathway: iron-sulfur cluster biosynthesis (cofactor biosynthesis) in Botrytis fragariae.
